Organism: Propioniciclava coleopterorum. Proteins placed by automatic annotation (unreviewed entries).

Sub-pathway: dUMP from dCTP
Step 1 of 1: dCTP deaminase (dUMP-forming) (EC 3.5.4.30). Genes: dcd (G7070_10665, A0A6G7Y7J0)
  dCTP + 2 H2O = dUMP + NH4(+) + diphosphate [RHEA:19205]

Sub-pathway: dUMP from dCTP (dUTP route)
Step 2 of 2: dUTP diphosphatase (EC 3.6.1.23). Genes: dut (G7070_15620, A0A6G7Y9W8)
  dUTP + H2O = dUMP + diphosphate + H(+) [RHEA:10248]

Pathway: dUMP biosynthesis (pyrimidine metabolism) in Propioniciclava coleopterorum.
